L-isoleucine biosynthesis in Streptomyces antioxidans

Class: Amino-acid biosynthesis. Proteins placed by automatic annotation (unreviewed entries).

Sub-pathway: 2-oxobutanoate from pyruvate
Step 1 of 3: (R)-citramalate synthase (EC 2.3.3.21). Genes: VT50_0230555 (A0A1V4CX91)
  pyruvate + acetyl-CoA + H2O = (3R)-citramalate + CoA + H(+) [RHEA:19045]

Sub-pathway: L-isoleucine from 2-oxobutanoate
Step 1 of 4: acetolactate synthase (EC 2.2.1.6). Genes: VT50_0230480 (A0A1V4CX25)
  2 pyruvate + H(+) = (2S)-2-acetolactate + CO2 [RHEA:25249]
Step 2 of 4: ketol-acid reductoisomerase (NADP(+)) (EC 1.1.1.86); ketol-acid reductoisomerase [NAD(P)(+)] (EC 1.1.1.383). Genes: ilvC (VT50_0230485, A0A1V4CWT0)
  (2R)-2,3-dihydroxy-3-methylbutanoate + NADP(+) = (2S)-2-acetolactate + NADPH + H(+) [RHEA:22068]
  (2R,3R)-2,3-dihydroxy-3-methylpentanoate + NADP(+) = (S)-2-ethyl-2-hydroxy-3-oxobutanoate + NADPH + H(+) [RHEA:13493]
Step 3 of 4: dihydroxy-acid dehydratase (EC 4.2.1.9). Genes: ilvD (VT50_0212950, A0A1V4D6G2)
  (2R)-2,3-dihydroxy-3-methylbutanoate = 3-methyl-2-oxobutanoate + H2O [RHEA:24809]
  (2R,3R)-2,3-dihydroxy-3-methylpentanoate = (S)-3-methyl-2-oxopentanoate + H2O [RHEA:27694]
Step 4 of 4: branched-chain-amino-acid transaminase (EC 2.6.1.42). Genes: VT50_0230550 (A0A1V4CWU7)
  L-leucine + 2-oxoglutarate = 4-methyl-2-oxopentanoate + L-glutamate [RHEA:18321]
  L-isoleucine + 2-oxoglutarate = (S)-3-methyl-2-oxopentanoate + L-glutamate [RHEA:24801]
  L-valine + 2-oxoglutarate = 3-methyl-2-oxobutanoate + L-glutamate [RHEA:24813]

Not placed at a step:
Other members. Genes: VT50_0234795 (A0A1V4CUT2)
